Carbohydrate-active enzymes of one genome, by CAZy family (locus or protein name [GenBank protein]).
Glycoside Hydrolases (GH) in 6 proteins; GlycosylTransferases (GT) in 28 proteins; Carbohydrate Esterases (CE) in 1 proteins

GH15 (2): Calag_0294 [AFZ70074.1]; Calag_0723 (fragment) [AFZ70468.1]
GH31 (1): Calag_0906 [AFZ70644.1]
GH38 (1): Calag_1548 [AFZ71246.1]
GH57 (2): Calag_0689 [AFZ70434.1]; Calag_0719 [AFZ70464.1]
GT1 (1): Calag_0869 [AFZ70609.1]
GT2 (13): Calag_0312 [AFZ70091.1]; Calag_0379 [AFZ70153.1]; Calag_0794 [AFZ70535.1]; Calag_0912 [AFZ70647.1]; Calag_0914 [AFZ70648.1]; Calag_0915 [AFZ70649.1]; Calag_0936 [AFZ70667.1]; Calag_0961 [AFZ70686.1]; Calag_1359 [AFZ71068.1]; Calag_0252 [AFZ70034.1]; Calag_0916 [AFZ70650.1]; Calag_0923 [AFZ70654.1]; Calag_0956 [AFZ70684.1]
GT4 (8): Calag_0285 [AFZ70065.1]; Calag_0909 [AFZ70645.1]; Calag_0920 [AFZ70652.1]; Calag_0946 [AFZ70676.1]; Calag_0959 [AFZ70685.1]; Calag_0917 [AFZ70651.1]; Calag_0925 [AFZ70656.1]; Calag_1083 [AFZ70805.1]
GT5 (1): Calag_0688 [AFZ70433.1]
GT35 (1): Calag_0470 [AFZ70236.1]
GT66 (1): Calag_1336 [AFZ71045.1]
GT115 (1): Calag_0581 [AFZ70339.1]
GTnc (2): Calag_0175 [AFZ69960.1]; Calag_0469 [AFZ70235.1]
CE4 (1): Calag_0863 [AFZ70603.1]

Together, these records describe Caldisphaera lagunensis DSM 15908.